Organism: Sedimenticola selenatireducens. Proteins placed by automatic annotation (unreviewed entries).

Sub-pathway: protoheme from protoporphyrin-IX
Step 1 of 1: protoporphyrin ferrochelatase (EC 4.98.1.1); coproporphyrin ferrochelatase (EC 4.99.1.9). Genes: hemH (FHP88_17490, A0A558DQ94)
  heme b + 2 H(+) = protoporphyrin IX + Fe(2+) [RHEA:22584]
  Fe-coproporphyrin III + 2 H(+) = coproporphyrin III + Fe(2+) [RHEA:49572]

Not placed at a step:
Other members. Genes: FHP88_05630 (A0A557SHM3)

Pathway: protoheme biosynthesis (porphyrin-containing compound metabolism) in Sedimenticola selenatireducens.
